Pyrimidine degradation in Rhodobaca barguzinensis alga05

Genome GCF_001870665.2 (Alphaproteobacteria); 7 of 7 orthologous groups present.

- SsuD, Pyrimidine monooxygenase RutA (COG2141; EC 1.14.99.46): BG454_RS04830 (WP_071479300.1, 335 aa)
  (1) uracil + FMNH2 + NADH + O2 = (Z)-3-ureidoacrylate + FMN + NAD(+) + H2O + H(+). (2) thymine + FMNH2 + NADH + O2 = (Z)-2-methylureidoacrylate + FMN + NAD(+) + H2O + H(+)
- PncA, Ureidoacrylate amidohydrolase (COG1335; EC 3.5.1.110): BG454_RS19035 (WP_071482451.1, 198 aa)
  (1) (Z)-3-ureidoacrylate + H2O + H(+) = (Z)-3-aminoacrylate + NH4(+) + CO2. (2) (Z)-2-methylureidoacrylate + H2O + H(+) = (Z)-2-methylaminoacrylate + NH4(+) + CO2
- RidA, Enamine deaminase RidA (COG0251; EC 3.5.99.10): BG454_RS00570 (WP_071479438.1, 118 aa), BG454_RS00575 (WP_071479437.1, 124 aa), BG454_RS01710 (WP_071479959.1, 125 aa), BG454_RS06165 (WP_071479040.1, 154 aa), BG454_RS16665 (WP_211116206.1, 131 aa)
  (1) 2-iminobutanoate + H2O = 2-oxobutanoate + NH4(+). (2) 2-iminopropanoate + H2O = pyruvate + NH4(+)
- NfnB, Malonic semialdehyde reductase (COG0778; EC 1.1.1.298): BG454_RS16760 (WP_071481702.1, 207 aa), BG454_RS17365 (WP_071481802.1, 190 aa)
  3-hydroxypropanoate + NADP(+) = 3-oxopropanoate + NADPH + H(+)
- YdfG, 3-hydroxy acid dehydrogenase (COG4221; 1.1.1.298;EC 1.1.1.381): BG454_RS02660 (WP_071481906.1, 253 aa), BG454_RS09270 (WP_071480519.1, 246 aa), BG454_RS09650 (WP_071480578.1, 220 aa), BG454_RS12030 (WP_071480960.1, 225 aa)
  3-hydroxypropanoate + NADP(+) = 3-oxopropanoate + NADPH + H(+); L-allo-threonine + NADP(+) = aminoacetone + CO2 + NADPH
- RutF, NADH-flavin reductase (COG1853; EC 1.5.1.42): BG454_RS02730 (WP_071479792.1, 201 aa), BG454_RS11200 (WP_232727276.1, 170 aa), BG454_RS18035 (WP_071482387.1, 216 aa)
  FMNH2 + NAD(+) = FMN + NADH + 2 H(+)
- UraA, Xanthine/uracil permease (COG2233): BG454_RS08440 (WP_071480399.1, 472 aa)
